Organism: Pasteurella felis. Proteins placed by automatic annotation (unreviewed entries).

Sub-pathway: sn-glycerol 3-phosphate from glycerol
Step 1 of 1: glycerol kinase (EC 2.7.1.30). Genes: glpK (B0188_06385, A0A1T0B042)
  glycerol + ATP = sn-glycerol 3-phosphate + ADP + H(+) [RHEA:21644]

Sub-pathway: glycerone phosphate from sn-glycerol 3-phosphate (anaerobic route)
Step 1 of 1: glycerol-3-phosphate dehydrogenase (EC 1.1.5.3). Genes: B0188_06365 (A0A1T0AZT2), glpB (B0188_06360, A0A1T0B066)
  a quinone + sn-glycerol 3-phosphate = dihydroxyacetone phosphate + a quinol [RHEA:18977]

Pathway: glycerol degradation via glycerol kinase pathway (polyol metabolism) in Pasteurella felis.
